IAA biosynthesis VI (via indole-3-acetamide)

Organism: Arachis hypogaea
Source: Plant Reactome R-AHY-1119388; GO: obsolete indoleacetic acid biosynthetic process via tryptophan (GO:0009848)

Inferred computationally, by protein orthology, from the curated rice pathway; names of forms and residue numbers follow that pathway's proteins.

Parent pathway: Hormone signaling, transport, and metabolism

Steps:

Reaction 1: indole acetamide hydrolase/amidase
Inputs: indole-3-acetamide + H2O
Outputs: IAA + NH3
Compartment: cytosol
Catalysed by: LOC112710862, amidase activity (EC 3.5.1.4)
Where:
  IAA = indole-3-acetic acid

Members (1): LOC112710862